A KEGG organism pathway
Organism: Legionella jordanis (Prokaryotes > Bacteria > other Gammaproteobacteria > Legionella)
Genes are placed on KEGG's reference pathway by orthology. The organism may not use every step.

Reactions
  L-Tyrosine <=> 3-(4-Hydroxyphenyl)pyruvate. L-Tyrosine + 2-Oxoglutarate <=> 3-(4-Hydroxyphenyl)pyruvate + L-Glutamate (R00734, EC 2.6.1.1, 2.6.1.9). Catalysed by aspartate aminotransferase: NCTC11533_02850; histidinol-phosphate aminotransferase: hisC (NCTC11533_01694), hisC-2 (NCTC11533_02051).

The pathway described above: Novobiocin biosynthesis - Legionella jordanis
KEGG pathway ljr00401
Class: Metabolism > Biosynthesis of other secondary metabolites
